Organism: Avicennia marina
Source: MapMan bin assignment (PLAZA 5.0)

Genes assigned to this bin (1):
- MSTRG.5024

MapMan bin: RNA processing > RNA surveillance > exosome complex > associated co-factor activities > regulatory cofactor (RIPR)
Identifier: 16.4.1.2.8
Parent bin: RNA processing > RNA surveillance > exosome complex > associated co-factor activities
